Organism: Sistotremastrum niveocremeum HHB9708. Proteins placed by automatic annotation (unreviewed entries).

Other members. Genes: SISNIDRAFT_82234 (A0A164UPN9)

Pathway: pyridoxal 5'-phosphate salvage (cofactor metabolism) in Sistotremastrum niveocremeum HHB9708.
